Clusters of the STRING functional association network
Organism: Methanosarcina barkeri MS

Mostly uncharacterized, incl. Integrase, catalytic domain, and Peptidase C39 single domain protein: AKB53866.1, AKB53951.1, AKB54164.1, AKB54204.1, AKB54314.1, lon, AKB54385.1, AKB54398.1, AKB54576.1, AKB54577.1, AKB54749.1, AKB55661.1, AKB55662.1, AKB55697.1, AKB55728.1, AKB55830.1, AKB55873.1, AKB55929.1, AKB55985.1, AKB56065.1, AKB56469.1, AKB56470.1, AKB56471.1
Mixed, incl. Integrase, catalytic domain, and Beta propeller repeat, Msarc-type: AKB53866.1, AKB54164.1, AKB54398.1, AKB55661.1, AKB55662.1, AKB55697.1, AKB55830.1, AKB55873.1, AKB55929.1, AKB55985.1, AKB56469.1, AKB56470.1, AKB56471.1
Mixed, incl. Integrase, catalytic domain, and Lon protease (S16) C-terminal proteolytic domain: AKB53866.1, AKB54398.1, AKB55661.1, AKB55662.1, AKB55830.1, AKB55873.1, AKB55929.1
Mixed, incl. Prenyltransferase, and Beta propeller repeat, Msarc-type: AKB54164.1, AKB55697.1, AKB55985.1, AKB56469.1, AKB56470.1, AKB56471.1
Mixed, incl. Peptidase C39 single domain protein, and Response to abiotic stimulus: AKB53951.1, AKB54204.1, AKB54314.1, lon, AKB54385.1, AKB54576.1, AKB54577.1, AKB54749.1, AKB55728.1, AKB56065.1
Peptidase C39 single domain protein, and Protein of unknown function (DUF1269): AKB53951.1, AKB54204.1, AKB54385.1, AKB54749.1, AKB55728.1
Von Willebrand factor (vWF) type A domain, and ATPase, AAA-3: AKB53612.1, AKB53613.1, AKB53614.1, AKB53615.1, AKB53726.1, AKB53727.1, AKB53728.1, AKB53729.1, AKB53730.1, AKB53731.1
Von Willebrand factor (vWF) type A domain, and ATPase, AAA-3: AKB53727.1, AKB53728.1, AKB53729.1, AKB53730.1, AKB53731.1
Mixed, incl. Nicotianamine synthase, and Protein of unknown function DUF3344: AKB53927.1, AKB53950.1, AKB54061.1, AKB54062.1, AKB54308.1, AKB54782.1, AKB54817.1, AKB54818.1, AKB55135.1, AKB55325.1, AKB55326.1, AKB55417.1, AKB55719.1, AKB55750.1, AKB55817.1, AKB56126.1, AKB56127.1, AKB56179.1, AKB56341.1
Mixed, incl. Metallo-dependent phosphatase-like, and Pyruvate kinase, C-terminal: AKB53927.1, AKB54308.1, AKB54782.1, AKB54817.1, AKB54818.1, AKB55135.1, AKB55417.1, AKB55719.1, AKB55750.1, AKB55817.1, AKB56179.1, AKB56341.1
Mixed, incl. Vesicle-mediated transport, and Pyruvate kinase, C-terminal: AKB54782.1, AKB55417.1, AKB55719.1, AKB55750.1, AKB55817.1, AKB56341.1
Nicotianamine synthase, and Protein of unknown function DUF3344: AKB53950.1, AKB54061.1, AKB54062.1, AKB56126.1, AKB56127.1
Mixed, incl. Cation efflux family, and Transcription regulator activity: AKB53136.1, AKB53198.1, AKB53199.1, AKB53439.1, AKB53511.1, AKB53868.1, AKB54028.1, AKB54030.1, AKB54036.1, AKB54076.1, AKB54405.1, AKB54735.1, AKB54754.1, AKB54775.1, AKB55536.1, AKB55627.1, AKB55970.1, AKB55971.1, AKB55973.1, AKB56075.1, AKB56134.1, AKB56135.1, AKB56141.1, AKB56142.1, AKB56143.1, AKB56149.1, AKB56150.1, AKB56151.1, AKB56167.1, AKB56273.1, AKB56321.1, AKB56496.1, AKB56497.1, AKB56498.1, AKB56499.1
Mixed, incl. Cation efflux family, and Helix_turn_helix, Arsenical Resistance Operon Repressor: AKB53136.1, AKB53439.1, AKB53511.1, AKB53868.1, AKB54028.1, AKB54030.1, AKB54036.1, AKB54076.1, AKB55536.1, AKB55970.1, AKB55971.1, AKB55973.1, AKB56075.1, AKB56134.1, AKB56135.1, AKB56141.1, AKB56142.1, AKB56143.1, AKB56167.1, AKB56273.1, AKB56321.1
Heavy-metal-associated domain, and Helix_turn_helix, Arsenical Resistance Operon Repressor: AKB53511.1, AKB54028.1, AKB54030.1, AKB54036.1, AKB55970.1, AKB55971.1, AKB55973.1, AKB56075.1, AKB56167.1, AKB56273.1
Heavy-metal-associated domain, and YHS domain: AKB53511.1, AKB54028.1, AKB54030.1, AKB54036.1, AKB56167.1
Helix_turn_helix, Arsenical Resistance Operon Repressor: AKB55970.1, AKB55971.1, AKB55973.1, AKB56075.1, AKB56273.1
Cation efflux family: AKB53439.1, AKB53868.1, AKB54076.1, AKB55536.1, AKB56321.1
Mixed, incl. DTXR-type HTH domain, and Nucleoside recognition: AKB53198.1, AKB53199.1, AKB54405.1, AKB54735.1, AKB54775.1, AKB55627.1, AKB56149.1, AKB56496.1, AKB56497.1, AKB56498.1, AKB56499.1
Mixed, incl. DTXR-type HTH domain, and Response to superoxide: AKB54775.1, AKB55627.1, AKB56496.1, AKB56497.1, AKB56498.1, AKB56499.1
Mixed, incl. Export across plasma membrane, and Antiporter activity: AKB53177.1, AKB53574.1, AKB53802.1, AKB53880.1, AKB53881.1, AKB54104.1, AKB54348.1, AKB54595.1, AKB54687.1, AKB54858.1, AKB55069.1, AKB55071.1, AKB55145.1, AKB55312.1, AKB55392.1, AKB55399.1, AKB55400.1, AKB55401.1, AKB55402.1, AKB55403.1, AKB55404.1, AKB55456.1, AKB55457.1, AKB55925.1, AKB56066.1, AKB56192.1, AKB56253.1, AKB56309.1, AKB56310.1, AKB56406.1
Mixed, incl. P-type ATPase, cytoplasmic domain N, and Cytochrome C biogenesis protein transmembrane region: AKB53177.1, AKB53574.1, AKB53802.1, AKB54104.1, AKB54348.1, AKB54595.1, AKB54687.1, AKB55069.1, AKB55071.1, AKB55145.1, AKB55312.1, AKB55392.1, AKB55456.1, AKB55457.1, AKB55925.1, AKB56066.1, AKB56192.1, AKB56253.1, AKB56309.1, AKB56310.1, AKB56406.1
Mixed, incl. Cytochrome C biogenesis protein transmembrane region, and Cation/H+ exchanger: AKB53802.1, AKB54104.1, AKB54348.1, AKB54595.1, AKB54687.1, AKB55312.1, AKB55925.1, AKB56192.1, AKB56253.1, AKB56406.1
Mixed, incl. Cytochrome C biogenesis protein transmembrane region, and Cation/H+ exchanger: AKB54348.1, AKB54595.1, AKB54687.1, AKB56192.1, AKB56253.1
Mixed, incl. Cytochrome C biogenesis protein transmembrane region, and Cation/H+ exchanger: AKB53802.1, AKB54104.1, AKB55312.1, AKB55925.1, AKB56406.1
Export across plasma membrane: AKB53177.1, AKB55069.1, AKB55071.1, AKB56309.1, AKB56310.1
Small ribosomal subunit, and Translation regulation: rps2, rps15, rps12, rps7, rps10, rps28e, rps3ae, rps4, rps13, rps19e, AKB56100.1
Export across plasma membrane, and P-type ATPase, cytoplasmic domain N: AKB55400.1, AKB55401.1, AKB55402.1, AKB55403.1, AKB55404.1
Mixed, incl. Inorganic molecular entity transmembrane transporter activity, and Amino acid/polyamine transporter I: AKB53089.1, AKB53144.1, AKB53145.1, AKB53146.1, AKB53147.1, AKB53163.1, AKB53196.1, AKB53250.1, AKB53360.1, AKB53809.1, AKB53918.1, AKB53940.1, AKB53978.1, AKB54046.1, AKB54202.1, AKB54203.1, AKB54244.1, AKB54245.1, AKB54303.1, AKB54322.1, AKB54386.1, AKB54388.1, AKB54400.1, AKB54447.1, AKB54448.1, AKB54449.1, AKB54568.1, AKB54662.1, AKB54663.1, AKB54750.1, AKB54807.1, AKB54885.1, pdaD, AKB55006.1, AKB55007.1, AKB55008.1, corA, AKB55010.1, AKB55011.1, AKB55115.1, AKB55146.1, AKB55147.1, AKB55148.1, AKB55150.1, AKB55159.1, AKB55209.1, AKB55258.1, AKB55413.1, AKB55416.1, pdaD-2, AKB55631.1, AKB55632.1, AKB55984.1, crcB, crcB-2, AKB56260.1, AKB56261.1
Mixed, incl. Inorganic molecular entity transmembrane transporter activity, and Amino acid/polyamine transporter I: AKB53089.1, AKB53144.1, AKB53145.1, AKB53146.1, AKB53147.1, AKB53196.1, AKB53360.1, AKB53809.1, AKB53918.1, AKB53940.1, AKB53978.1, AKB54046.1, AKB54202.1, AKB54203.1, AKB54244.1, AKB54245.1, AKB54303.1, AKB54386.1, AKB54388.1, AKB54400.1, AKB54447.1, AKB54448.1, AKB54449.1, AKB54568.1, AKB54662.1, AKB54663.1, AKB54750.1, AKB54807.1, AKB54885.1, pdaD, AKB55006.1, AKB55007.1, AKB55008.1, corA, AKB55010.1, AKB55011.1, AKB55115.1, AKB55146.1, AKB55147.1, AKB55148.1, AKB55150.1, AKB55258.1, AKB55413.1, AKB55416.1, pdaD-2, AKB55631.1, AKB55632.1, AKB55984.1, AKB56260.1, AKB56261.1
Mixed, incl. Potassium ion transport, and Mechanosensitive ion channel MscS: AKB53196.1, AKB53918.1, AKB54202.1, AKB54203.1, AKB54244.1, AKB54245.1, AKB54303.1, AKB54386.1, AKB54388.1, AKB54447.1, AKB54448.1, AKB54449.1, AKB54568.1, AKB54662.1, AKB54663.1, AKB54750.1, AKB54807.1, AKB54885.1, AKB55006.1, AKB55007.1, AKB55008.1, corA, AKB55010.1, AKB55011.1, AKB55115.1, AKB55413.1, AKB55416.1, AKB56260.1, AKB56261.1
Mixed, incl. Mechanosensitive ion channel MscS, and Potassium ion transmembrane transport: AKB53918.1, AKB54202.1, AKB54203.1, AKB54244.1, AKB54245.1, AKB54303.1, AKB54447.1, AKB54448.1, AKB54449.1, AKB54568.1, AKB54807.1, corA, AKB55010.1, AKB55011.1, AKB55115.1, AKB55413.1, AKB55416.1
Potassium ion transmembrane transport, and Cation transporter: AKB53918.1, AKB54202.1, AKB54203.1, AKB54244.1, AKB54245.1, AKB54303.1, AKB54447.1, AKB54568.1, AKB55413.1, AKB55416.1
Potassium uptake protein TrkA, and Cation transporter: AKB54202.1, AKB54203.1, AKB54244.1, AKB54245.1, AKB54303.1
Mechanosensitive ion channel MscS, archaea/bacteria type, and Magnesium ion transport: AKB54807.1, corA, AKB55010.1, AKB55011.1, AKB55115.1
Mixed, incl. LVIVD repeat, and AI-2E family transporter: AKB53196.1, AKB54386.1, AKB54388.1, AKB54750.1, AKB54885.1, AKB56260.1, AKB56261.1
Mixed, incl. Amino acid/polyamine transporter I, and Organic anion transport: AKB53089.1, AKB53144.1, AKB53145.1, AKB53146.1, AKB53147.1, AKB53360.1, AKB53809.1, AKB53940.1, AKB53978.1, AKB54046.1, AKB54400.1, pdaD, AKB55146.1, AKB55147.1, AKB55148.1, AKB55150.1, AKB55258.1, pdaD-2, AKB55631.1, AKB55632.1, AKB55984.1
Mixed, incl. Organic anion transport, and Sodium/solute symporter: AKB53144.1, AKB53145.1, AKB53146.1, AKB53147.1, AKB53360.1, AKB53809.1, AKB53940.1, AKB53978.1, AKB54046.1, AKB55150.1, AKB55258.1, AKB55631.1, AKB55632.1
Mixed, incl. Sodium/solute symporter, and Symporter activity: AKB53360.1, AKB53809.1, AKB53940.1, AKB53978.1, AKB54046.1, AKB55150.1, AKB55258.1
Mixed, incl. Protein of unknown function DUF1646, and Amino acid permease: AKB53089.1, AKB54400.1, AKB55146.1, AKB55147.1, AKB55148.1
